Chorismate biosynthesis in Corynebacterium suranareeae

Class: Metabolic intermediate biosynthesis. Proteins placed by automatic annotation (unreviewed entries).

Sub-pathway: chorismate from D-erythrose 4-phosphate and phosphoenolpyruvate
Step 1 of 7: 3-deoxy-7-phosphoheptulonate synthase (EC 2.5.1.54). Genes: aroG (N24_1111, A0A160PQS2), aroG (N24_2251, A0A160PTD8)
  D-erythrose 4-phosphate + phosphoenolpyruvate + H2O = 7-phospho-2-dehydro-3-deoxy-D-arabino-heptonate + phosphate [RHEA:14717]
Step 2 of 7: 3-dehydroquinate synthase (EC 4.2.3.4). Genes: aroB (N24_1708, A0A160PTW5)
  7-phospho-2-dehydro-3-deoxy-D-arabino-heptonate = 3-dehydroquinate + phosphate [RHEA:21968]
Step 3 of 7: 3-dehydroquinate dehydratase (EC 4.2.1.10). Genes: aroQ (N24_0562, A0A160PN90)
  3-dehydroquinate = 3-dehydroshikimate + H2O [RHEA:21096]
Step 4 of 7: shikimate dehydrogenase (NADP(+)) (EC 1.1.1.25). Genes: aroE (N24_1716, A0A169RXE3)
  shikimate + NADP(+) = 3-dehydroshikimate + NADPH + H(+) [RHEA:17737]
Step 4 of 7: shikimate dehydrogenase (NADP(+)) (EC 1.1.1.25); quinate/shikimate dehydrogenase [NAD(P)(+)] (EC 1.1.1.282); quinate/shikimate dehydrogenase (NAD(+)) (EC 1.1.1.24). Genes: aroE (N24_0563, A0A160PNH1)
  shikimate + NADP(+) = 3-dehydroshikimate + NADPH + H(+) [RHEA:17737]
  shikimate + NAD(+) = 3-dehydroshikimate + NADH + H(+) [RHEA:17741]
  L-quinate + NAD(+) = 3-dehydroquinate + NADH + H(+) [RHEA:22364]
Step 5 of 7: shikimate kinase (EC 2.7.1.71). Genes: aroK (N24_1709, A0A160PSP1)
  shikimate + ATP = 3-phosphoshikimate + ADP + H(+) [RHEA:13121]
Step 6 of 7: 3-phosphoshikimate 1-carboxyvinyltransferase (EC 2.5.1.19). Genes: aroA (N24_0887, A0A160PMY7)
  3-phosphoshikimate + phosphoenolpyruvate = 5-O-(1-carboxyvinyl)-3-phosphoshikimate + phosphate [RHEA:21256]
Step 7 of 7: chorismate synthase (EC 4.2.3.5). Genes: aroC (N24_1710, A0A161J8E0)
  5-O-(1-carboxyvinyl)-3-phosphoshikimate = chorismate + phosphate [RHEA:21020]
